# RNA processing > organelle machinery > pre-RNA splicing > mitochondrial RNA splicing

Organism: Glycine max
Source: MapMan bin assignment (MapMan store resource 533)

RNA processing > organelle machinery > pre-RNA splicing > mitochondrial RNA splicing > maturase (MatR) (1):
- afr34326.1

RNA processing > organelle machinery > pre-RNA splicing > mitochondrial RNA splicing > splicing factor (mPTH) (2):
LOC100786518 LOC100808506

RNA processing > organelle machinery > pre-RNA splicing > mitochondrial RNA splicing > splicing factor (MISF26) (1):
- LOC100789449 (pentatricopeptide repeat-containing protein At1g66345, mitochondrial)

RNA processing > organelle machinery > pre-RNA splicing > mitochondrial RNA splicing > splicing factor (MISF68) (1):
LOC100793425

RNA processing > organelle machinery > pre-RNA splicing > mitochondrial RNA splicing > splicing factor (MISF74) (2):
glyma.03g261200, glyma.19g260300

RNA processing > organelle machinery > pre-RNA splicing > mitochondrial RNA splicing > splicing factor (RUG3) (1):
LOC100808855

RNA processing > organelle machinery > pre-RNA splicing > mitochondrial RNA splicing > splicing factor (ABO5) (1):
LOC100795211

RNA processing > organelle machinery > pre-RNA splicing > mitochondrial RNA splicing > splicing factor (MID1) (2):
- glyma.13g293000
- LOC100794804 (pentatricopeptide repeat-containing protein At1g06270)

RNA processing > organelle machinery > pre-RNA splicing > mitochondrial RNA splicing > splicing factor (MTL1) (1):
LOC100780564

RNA processing > organelle machinery > pre-RNA splicing > mitochondrial RNA splicing > splicing factor (SLO3) (1):
- LOC100778650 (pentatricopeptide repeat-containing protein At3g61360)

RNA processing > organelle machinery > pre-RNA splicing > mitochondrial RNA splicing > splicing factor (U18-L1) (2):
LOC100802391 LOC100813710

RNA processing > organelle machinery > pre-RNA splicing > mitochondrial RNA splicing > type-I splicing factor (nMAT1/2) (2):
- LOC100789815 (nuclear intron maturase 2, mitochondrial)
- LOC100790995 (nuclear intron maturase 2, mitochondrial)

RNA processing > organelle machinery > pre-RNA splicing > mitochondrial RNA splicing > CFM-type splicing factor families (6):
LOC100809589, LOC100817882, glyma.11g127300, LOC100780131, LOC100796393, LOC100782246

RNA processing > organelle machinery > pre-RNA splicing > mitochondrial RNA splicing > type-II splicing factor (nMAT3/4) (2):
LOC100784683, LOC112999758

RNA processing > organelle machinery > pre-RNA splicing > mitochondrial RNA splicing > group-II intron splicing RNA helicase (PMH) (4):
- LOC100778436 (DEAD-box ATP-dependent RNA helicase 53, mitochondrial)
- LOC100815635 (DEAD-box ATP-dependent RNA helicase 53, mitochondrial)
- LOC100802553 (DEAD-box ATP-dependent RNA helicase 53, mitochondrial)
- LOC100786041 (DEAD-box ATP-dependent RNA helicase 53, mitochondrial)

RNA processing > organelle machinery > pre-RNA splicing > mitochondrial RNA splicing > group-I intron splicing RNA helicase (ABO6) (1):
LOC100792410

RNA processing > organelle machinery > pre-RNA splicing > mitochondrial RNA splicing > splicing factor (mTERF) (1):
- LOC100809590 (transcription termination factor MTERF4, chloroplastic)

RNA processing > organelle machinery > pre-RNA splicing > mitochondrial RNA splicing > trans-splicing factor (OTP43) (2):
LOC100306721 LOC100808784

RNA processing > organelle machinery > pre-RNA splicing > mitochondrial RNA splicing > splicing factor (WTF9) (2):
LOC100808365 LOC102666656

RNA processing > organelle machinery > pre-RNA splicing > mitochondrial RNA splicing > splicing factor (mCSF) (3):
- LOC100789092 (CRS2-associated factor 2, mitochondrial)
- LOC100789954 (CRS2-associated factor 1, mitochondrial)
- LOC100808888 (CRS2-associated factor 2, mitochondrial)

Identifier: 16.6.1.2
Parent bin: RNA processing > organelle machinery > pre-RNA splicing
Child terms with annotated genes: RNA processing > organelle machinery > pre-RNA splicing > mitochondrial RNA splicing > maturase (MatR) (1); RNA processing > organelle machinery > pre-RNA splicing > mitochondrial RNA splicing > splicing factor (mPTH) (2); RNA processing > organelle machinery > pre-RNA splicing > mitochondrial RNA splicing > splicing factor (MISF26) (1); RNA processing > organelle machinery > pre-RNA splicing > mitochondrial RNA splicing > splicing factor (MISF68) (1); RNA processing > organelle machinery > pre-RNA splicing > mitochondrial RNA splicing > splicing factor (MISF74) (2); RNA processing > organelle machinery > pre-RNA splicing > mitochondrial RNA splicing > splicing factor (RUG3) (1); RNA processing > organelle machinery > pre-RNA splicing > mitochondrial RNA splicing > splicing factor (ABO5) (1); RNA processing > organelle machinery > pre-RNA splicing > mitochondrial RNA splicing > splicing factor (MID1) (2); RNA processing > organelle machinery > pre-RNA splicing > mitochondrial RNA splicing > splicing factor (MTL1) (1); RNA processing > organelle machinery > pre-RNA splicing > mitochondrial RNA splicing > splicing factor (SLO3) (1); RNA processing > organelle machinery > pre-RNA splicing > mitochondrial RNA splicing > splicing factor (U18-L1) (2); RNA processing > organelle machinery > pre-RNA splicing > mitochondrial RNA splicing > type-I splicing factor (nMAT1/2) (2); RNA processing > organelle machinery > pre-RNA splicing > mitochondrial RNA splicing > CFM-type splicing factor families (6); RNA processing > organelle machinery > pre-RNA splicing > mitochondrial RNA splicing > type-II splicing factor (nMAT3/4) (2); RNA processing > organelle machinery > pre-RNA splicing > mitochondrial RNA splicing > group-II intron splicing RNA helicase (PMH) (4); RNA processing > organelle machinery > pre-RNA splicing > mitochondrial RNA splicing > group-I intron splicing RNA helicase (ABO6) (1); RNA processing > organelle machinery > pre-RNA splicing > mitochondrial RNA splicing > splicing factor (mTERF) (1); RNA processing > organelle machinery > pre-RNA splicing > mitochondrial RNA splicing > trans-splicing factor (OTP43) (2); RNA processing > organelle machinery > pre-RNA splicing > mitochondrial RNA splicing > splicing factor (WTF9) (2); RNA processing > organelle machinery > pre-RNA splicing > mitochondrial RNA splicing > splicing factor (mCSF) (3)
